A KEGG organism pathway
Organism: Salvelinus namaycush (lake trout) (Eukaryotes > Animals > Fishes > other Teleostei)
Genes are placed on KEGG's reference pathway by orthology. The organism may not use every step.

Reactions:
cis-4-Hydroxy-D-proline => 1-Pyrroline-4-hydroxy-2-carboxylate. cis-4-Hydroxy-D-proline + Oxygen <=> 1-Pyrroline-4-hydroxy-2-carboxylate + Hydrogen peroxide (R04221, EC 1.4.3.3). Catalysed by D-amino-acid oxidase: 120063286.
D-Ornithine => 5-Amino-2-oxopentanoic acid. D-Ornithine + H2O + Oxygen <=> 5-Amino-2-oxopentanoic acid + Ammonia + Hydrogen peroxide (R02457, EC 1.4.3.3). Catalysed by D-amino-acid oxidase: 120063286.
D-Arginine => 5-Guanidino-2-oxopentanoate. D-Arginine + H2O + Oxygen <=> 5-Guanidino-2-oxopentanoate + Ammonia + Hydrogen peroxide (R02923, EC 1.4.3.3). Catalysed by D-amino-acid oxidase: 120063286.
D-Aspartate => Oxaloacetate. D-Aspartate + H2O + Oxygen <=> Oxaloacetate + Ammonia + Hydrogen peroxide (R00359, EC 1.4.3.1). Catalysed by D-aspartate oxidase: 120023597.
D-Glutamine => D-Glutamate. D-Glutamine + H2O <=> D-Glutamate + Ammonia (R01579, EC 3.5.1.2). Catalysed by glutaminase: 120033183, 120050727, 120058071, 120058214, 120059475, 120061297, 120065516, glsl (120066390).
D-Glutamate => 5-Oxo-D-proline. D-Glutamate <=> 5-Oxo-D-proline + H2O (R01583, EC 4.2.1.48). Catalysed by D-glutamate cyclase: dglucy (120023204).
D-Proline => 1-Pyrroline-2-carboxylate. D-Proline + Oxygen <=> 1-Pyrroline-2-carboxylate + Hydrogen peroxide (R02894, EC 1.4.3.3). Catalysed by D-amino-acid oxidase: 120063286.

This pathway is D-Amino acid metabolism - Salvelinus namaycush (lake trout).
KEGG pathway snh00470
Class: Metabolism > Metabolism of other amino acids
